Organism: Phyllostachys edulis
Source: MapMan bin assignment (PLAZA 5.0)

Genes assigned to this bin (1):
- PH02Gene26605

MapMan bin: Lipid metabolism > lipid A biosynthesis > UDP-3-O-acyl N-acetylglucosamine deacetylase (LpxC)
Identifier: 5.6.2
Parent bin: Lipid metabolism > lipid A biosynthesis
